# Polyketide sugar unit biosynthesis - Allofrancisella inopinata
KEGG pathway aii00523
Organism: Allofrancisella inopinata (Prokaryotes > Bacteria > other Gammaproteobacteria > Allofrancisella)
Projected from a reference pathway through KEGG orthologs, so not all of it need apply to this organism.
Class: Metabolism > Metabolism of terpenoids and polyketides

Reactions
* dTDP-glucose => dTDP-4-oxo-6-deoxy-D-glucose. dTDP-glucose <=> dTDP-4-oxo-6-deoxy-D-glucose + H2O (R06513, EC 4.2.1.46). Catalysed by dTDP-glucose 4,6-dehydratase: E4K63_02220.
* dTDP-4-dehydro-beta-L-rhamnose => dTDP-L-rhamnose. dTDP-L-rhamnose + NADP+ <=> dTDP-4-dehydro-beta-L-rhamnose + NADPH + H+ (R02777, EC 1.1.1.133). Catalysed by dTDP-4-dehydrorhamnose reductase: E4K63_02190.
